ecModel_batch_curated (Yeast-Species-GEMs, ec_Kluyveromyces_marxianus_GEM): Nitrogen metabolism
Organism: Kluyveromyces marxianus
4 reactions and 5 genes.

reaction | equation | compartment | EC | gene rule | PMID
r_0471: glutamate dehydrogenase (NADP) | 2-oxoglutarate + ammonium + H+ + NADPH -> H2O + L-glutamate + NADP(+) | cytoplasm | 1.4.1.4 | GDH3 [W0TCB9_KLUMD] or GDH1 [YOR375C] | -
r_0470No1: glutamate dehydrogenase (NAD) (No1) | H2O + L-glutamate + NAD + 1.1574e-05 prot_W0T6D8 -> 2-oxoglutarate + ammonium + H+ + NADH | cytoplasm | - | GDH2 [W0T6D8_KLUMD] | -
r_0472: glutamate synthase (NADH2) | 2-oxoglutarate + H+ + L-glutamine + NADH -> 2 L-glutamate + NAD | cytoplasm | 1.4.1.14 | GLT1 [W0TD39_KLUMD] | -
r_0476No1: glutamine synthetase (No1) | ammonium + ATP + L-glutamate + 5.2709e-06 prot_W0TGP2 -> ADP + H+ + L-glutamine + phosphate | cytoplasm | - | GLN1 [W0TGP2_KLUMD] | -